Gut microbiome atlas model msp_0790: Streptomycin biosynthesis
Organism: unclassified Clostridiales 4 (metagenomic species pangenome msp_0790)
4 reactions.
The model file names no subsystems; reactions are grouped by the subsystem or pathway that their identifiers have in BiGG, VMH, KEGG or MetaCyc, so a group may be only a fragment of its pathway.

1. ATP:D-glucose 6-phosphotransferase (rxn00216), EC 2.7.1.1, 2.7.1.2
   ATP + D-Glucose => ADP + D-glucose-6-phosphate  (cytosol)

2. myo-Inositol:NAD+ 2-oxidoreductase (rxn00879), EC 1.1.1.18
   NADH + H+ + 2-Inosose => NAD + L-Inositol  (cytosol)

3. 1D-myo-Inositol 3-phosphate phosphahydrolase (rxn00883), EC 3.1.3.25
   H2O + Inositol 3-phosphate => Phosphate + H+ + L-Inositol  (cytosol)

4. dTTP:alpha-D-glucose-1-phosphate thymidylyltransferase (rxn01675), EC 2.7.7.24, 2.7.7.33
   Glucose-1-phosphate + TTP <=> PPi + dTDPglucose  (cytosol)